# Pik3cb
Organism: Mus musculus (translated from human by orthology)
Identifier: Q8BTI9
Protein name: Phosphatidylinositol 4,5-bisphosphate 3-kinase catalytic subunit beta isoform

Regulation collected from pathway and interaction resources:
Pik3r1 (Phosphatidylinositol 3-kinase regulatory subunit alpha) activates Pik3cb [BioGRID, Cui2007, HINT, HPRD, InnateDB, IntAct, Lit-BM-17, NetPath, SIGNOR, Wang; PMID 21825134, 8139559, 14729945, 20713702, 26496610, 32707033, 33961781, 35271311, 10358930, 25241761, 27107012, 32814053, 11733063, 8596638, 14665640]
Irs1 activates Pik3cb [ACSN, SIGNOR, Wang; PMID 10826997, 12175651, 12444011, 12767520, 16931767, 19030972, 21540285, 11416002, 14623899]
Pik3r2 (Phosphatidylinositol 3-kinase regulatory subunit beta) activates Pik3cb [Cui2007, HINT, IntAct, NetPath, Wang; PMID 22402981, 32707033, 33961781, 34831026, 35271311, 11733063, 8596638]
Itgb4 activates Pik3cb [CancerCellMap, Cui2007, NetPath, SIGNOR, Wang; PMID 11733063, 12867433, 7721947, 8143784, 9428518]
Pik3cb (Phosphatidylinositol 4,5-bisphosphate 3-kinase catalytic subunit beta isoform) inhibits Pik3cb [NetPath, PhosphoSite, SIGNOR, iPTMnet, phosphoELM; PMID 12502714, 11733063, 8596638, 8765021, 12661022]
Pik3r3 (Phosphatidylinositol 3-kinase regulatory subunit gamma) activates Pik3cb [Cui2007, HINT, IntAct, Lit-BM-17, NetPath, Wang; PMID 22402981, 33961781, 25814554, 11733063, 8596638]
Pik3r3 activates Pik3cb [Cui2007, HINT, IntAct, Lit-BM-17, NetPath, Wang; PMID 22402981, 33961781, 25814554, 11733063, 8596638]
Cbl (E3 ubiquitin-protein ligase CBL) activates Pik3cb [ACSN, Wang; PMID 10514377, 17635922]
Cblb (E3 ubiquitin-protein ligase CBL-B) activates (majority of sources) or inhibits Pik3cb [ACSN, KEGG-MEDICUS, Wang; PMID 10514377, 17635922]
Cblc (E3 ubiquitin-protein ligase CBL-C) activates Pik3cb [ACSN, Wang; PMID 10514377, 17635922]
Erbb3 (Receptor tyrosine-protein kinase erbB-3) activates Pik3cb [ACSN, SIGNOR, Wang; PMID 17496910, 16729043]
Erbb4 (Receptor tyrosine-protein kinase erbB-4) activates Pik3cb [ACSN, KEGG-MEDICUS, SIGNOR, Wang; PMID 17496910, 16729043]
Hras (GTPase HRas) activates Pik3cb [ACSN, KEGG-MEDICUS, SIGNOR, Wang; PMID 9069260, 21779497]
A0A0R4J0A4 activates Pik3cb [ACSN, Wang; PMID 17496910]
Crkl (Crk-like protein) activates Pik3cb [SIGNOR, Wang; PMID 28723560]
Egf (Pro-epidermal growth factor) activates Pik3cb [ACSN, Wang; PMID 17496910]
Egfr (Epidermal growth factor receptor) activates Pik3cb [ACSN, KEGG-MEDICUS, Wang; PMID 17496910]
Erbb2 (Receptor tyrosine-protein kinase erbB-2) activates Pik3cb [ACSN, Wang; PMID 17496910]
Fgfr1 (Fibroblast growth factor receptor 1) activates Pik3cb [ACSN, KEGG-MEDICUS, Wang; PMID 17496910]
Fgfr2 activates Pik3cb [ACSN, KEGG-MEDICUS, Wang; PMID 17496910]
Fgfr3 activates Pik3cb [ACSN, KEGG-MEDICUS; PMID 17496910]
Fgfr4 activates Pik3cb [ACSN, KEGG-MEDICUS; PMID 17496910]
Flt3 activates Pik3cb [ACSN, Wang; PMID 17496910]
Flt4 (Vascular endothelial growth factor receptor 3) activates Pik3cb [ACSN, Wang; PMID 17496910]
Gab1 activates Pik3cb [CancerCellMap, KEGG-MEDICUS, NetPath, Wang; PMID 8596638]
Hbegf (Proheparin-binding EGF-like growth factor) activates Pik3cb [ACSN, Wang; PMID 17496910]
Hck (Tyrosine-protein kinase HCK) activates Pik3cb [HPRD, PhosphoPoint, Wang; PMID 12029088]
Igf1r activates Pik3cb [ACSN, KEGG-MEDICUS, Wang; PMID 17496910]
Kit (Mast/stem cell growth factor receptor Kit) activates Pik3cb [ACSN, KEGG-MEDICUS, Wang; PMID 17496910]
Kras (GTPase KRas) activates Pik3cb [KEGG-MEDICUS, SIGNOR, Wang; PMID 21779497]
Met activates Pik3cb [ACSN, Wang; PMID 17496910]
Nras activates Pik3cb [KEGG-MEDICUS, SIGNOR, Wang; PMID 21779497]
Pdgfra (Platelet-derived growth factor receptor alpha) activates Pik3cb [ACSN, KEGG-MEDICUS, Wang; PMID 17496910]
Pdgfrb (Platelet-derived growth factor receptor beta) activates Pik3cb [ACSN, KEGG-MEDICUS, Wang; PMID 17496910]
Pik3ap1 (Phosphoinositide 3-kinase adapter protein 1) activates Pik3cb [SIGNOR, Wang; PMID 22187458]
Prkcd (Protein kinase C delta type) acts on Pik3cb [HPRD, PhosphoPoint; PMID 11676480]
Prkce (Protein kinase C epsilon type) acts on Pik3cb [HPRD, PhosphoPoint; PMID 9822674]
Signalling regulators without a cited paper, each activates Pik3cb: Cd19, Crk, Csk, Cxcl12, Cxcr4, Fgr, Gab2, Gnb1, Gnb2, Gnb3, Gnb4, Gnb5, Gng10, Gng11, Gng12, Gng13, Gng2, Gng3, Gng4, Gng5, Gng5c, Gng7, Gng8, Gngt1, Gngt2, Hcst, Icos, Il1b, Insrr, Irs2, Irs4, Jak1, Jak2, Jak3, Kdr, Kirrel1, Lpar1, Lpar2, Lpar3, Map2k1, Map2k2, Mras, Nphs1, Nrg1, Nrg2, Pgr, Ptk2, Rhoa, Rras, Rras2, Src, Tnfsf10, Tyk2, Zap70 [Wang]; Cd28, Gnai1, Gnai2, Gnai3, Lyn, Syk [KEGG-MEDICUS, Wang]; Chrna7, Chrna9, Dab1, Fyn, Paqr5, Paqr7, Paqr8, Traf3, Traf5 [KEGG-MEDICUS]; Ppp1r13b, Rac2 [Cui2007, Wang]
Ar (Androgen receptor) induces transcription of Pik3cb [ExTRI, HTRIdb; PMID 23365759, 20610535]
Binding partners, no direction known: Krt18 [Cui2007, Wang]; Pik3ca [NetPath, Wang; PMID 11733063, 8596638, 8765021]; Pik3cd [NetPath, Wang; PMID 11733063, 8596638, 8765021]; Pik3cg [NetPath, Wang; PMID 11733063, 8596638, 8765021]; Ywhaq [HPRD, SPIKE; PMID 7479742]